Lipid metabolism > lipid degradation > fatty acid degradation > alternative beta-oxidation > monofunctional enoyl-CoA hydratase
Setaria italica, MapMan bin assignment (PLAZA 5.0)

Identifier: 5.7.3.3.1
Parent bin: Lipid metabolism > lipid degradation > fatty acid degradation > alternative beta-oxidation

Genes assigned to this bin (1):
- Seita.2G294600
